Organism: Cucumis melo

Inferred computationally, by protein orthology, from the curated rice pathway; names of forms and residue numbers follow that pathway's proteins.

Steps:

(1) trans->(E)-beta-caryophyllene+diphosphate
Reaction: FAPP => PPi + (E)-beta-caryophyllene
Location: plastid stroma
Catalysed by: LOC103489622, carbon-oxygen lyase activity, acting on phosphates (EC 4.2.3)
Where:
  FAPP = 2-trans,6-trans-farnesyl diphosphate(3-)
  (E)-beta-caryophyllene = (-)-beta-caryophyllene

Genes (1): LOC103489622

Name of the pathway: Oleoresin sesquiterpene volatiles biosynthesis
Plant Reactome R-CML-1119328; GO: sesquiterpene biosynthetic process (GO:0051762)

Part of: Secondary metabolism